Alanine, aspartate and glutamate metabolism in unclassified Blautia (metagenomic species pangenome msp_1718)
Subsystem of Gut microbiome atlas model msp_1718, a genome-scale metabolic model of unclassified Blautia (metagenomic species pangenome msp_1718). It holds 15 reactions.
The model file names no subsystems; reactions are grouped by the subsystem or pathway that their identifiers have in BiGG, VMH, KEGG or MetaCyc, so a group may be only a fragment of its pathway.

1. L-Glutamate:NADP+ oxidoreductase (deaminating) (rxn00184), EC 1.4.1.3, 1.4.1.4
   NADPH + NH3 + 2-Oxoglutarate + H+ -> H2O + NADP + L-Glutamate  (cytosol)

2. L-Glutamate:ammonia ligase (ADP-forming) (rxn00187), EC 6.3.1.2
   ATP + NH3 + L-Glutamate -> ADP + Phosphate + L-Glutamine + H+  (cytosol)

3. L-Glutamate:NADP+ oxidoreductase (transaminating) (rxn00085), EC 1.4.1.13
   NADPH + 2-Oxoglutarate + L-Glutamine + H+ -> NADP + 2 L-Glutamate  (cytosol)

4. L-Alanine:2-oxoglutarate aminotransferase (rxn00191), EC 2.6.1.2
   2-Oxoglutarate + L-Alanine <-> Pyruvate + L-Glutamate  (cytosol)

5. L-Aspartate:2-oxoglutarate aminotransferase (rxn00260), EC 2.6.1.1
   2-Oxoglutarate + L-Aspartate <-> L-Glutamate + Oxaloacetate  (cytosol)

6. 4-Aminobutanoate:2-oxoglutarate aminotransferase (rxn01204), EC 2.6.1.19
   2-Oxoglutarate + GABA <-> L-Glutamate + 4-Oxobutanoate  (cytosol)

7. L-Glutamine amidohydrolase (rxn00189), EC 3.5.1.2, 3.5.1.38, 6.3.5.5
   H2O + L-Glutamine -> NH3 + L-Glutamate  (cytosol)

8. L-aspartate:L-glutamine amido-ligase (AMP-forming) (rxn00416), EC 6.3.5.4
   H2O + ATP + L-Aspartate + L-Glutamine -> PPi + AMP + L-Glutamate + L-Asparagine  (cytosol)

9. L-Asparagine amidohydrolase (rxn00342), EC 3.5.1.1, 3.5.1.38
   H2O + L-Asparagine -> NH3 + L-Aspartate  (cytosol)

10. L-Aspartic acid:oxygen oxidoreductase (deaminating) (rxn00262), EC 1.4.3.2, 1.4.3.16
   H2O + O2 + L-Aspartate -> NH3 + H2O2 + Oxaloacetate  (cytosol)

11. L-Aspartate:ammonia ligase (AMP-forming) (rxn00340), EC 6.3.1.1
   ATP + NH3 + L-Aspartate -> PPi + AMP + L-Asparagine  (cytosol)

12. L-Aspartate ammonia-lyase (rxn00347), EC 3.5.1.38, 4.3.1.1
   L-Aspartate -> NH3 + Fumarate  (cytosol)

13. L-Citrulline:L-aspartate ligase (AMP-forming) (rxn01434), EC 6.3.4.5
   ATP + L-Aspartate + Citrulline <-> PPi + AMP + L-Argininosuccinate  (cytosol)

14. N-(L-Argininosuccinate) arginie-lyase (rxn00802), EC 4.3.2.1
   L-Argininosuccinate -> L-Arginine + Fumarate  (cytosol)

15. L-Glutamine:D-fructose-6-phosphate aminotransferase (hexose (rxn00555), EC 2.6.1.16
   L-Glutamine + D-fructose-6-phosphate -> L-Glutamate + D-Glucosamine phosphate  (cytosol)